One subsystem of 83262.18 (emmamglass/ProbioticsAndWomensHealth), a genome-scale metabolic model of Mycobacteroides immunogenum: 13 reactions and 19 genes.
The model file names no subsystems; reactions are grouped by the subsystem or pathway that their identifiers have in BiGG, VMH, KEGG or MetaCyc, so a group may be only a fragment of its pathway.
The model names genes by KEGG entries, such as miz:BAB75_04855. These are probably homologs, not this organism's own genes.

reaction | equation | compartment | EC | gene rule | PMID
Molybdenum Cofactor Biosynthesis Protein 1 | H2O + GTP -> PPi + 8-amino-2,12,12-trihydroxy-4,4a,5a,6,9,10,11,11a,12,12a-decahydro-[1,3,2]dioxaphosphinino[4',5':5,6]pyrano[3,2-g]pteridine 2-oxide + H+ | cytosol | 4.1.99.18 | miz:BAB75_04855 or mtp:Mthe_1148 or mtuh:I917_06110 | -
Aminodeoxychorismate Synthase | L-Glutamine + Chorismate <-> ADC + L-Glutamate | cytosol | 2.6.1.85 | miz:BAB75_16520 or rha:RHA1_ro06665 or miz:BAB75_05970 or miz:BAB75_00310 | -
7,8-dihydrofolate synthetase | ATP + L-Glutamate + Dihydropteroate -> ADP + Phosphate + H+ + Dihydrofolate | cytosol | 6.3.2.12, 6.3.2.17 | miz:BAB75_08710 | -
Aminodeoxychorismate Lyase | ADC -> Pyruvate + H+ + ABEE | cytosol | 4.1.3.38 | miz:BAB75_04325 | -
(2-amino-4-hydroxy-7,8-dihydropteridin-6-yl)methyl-diphosphate:4-aminobenzoate 2-amino-4-hydroxydihydropteridine-6-methenyltransferase | ABEE + 2-Amino-4-hydroxy-6-hydroxymethyl-7-8-dihydropteridinediphosphate -> Dihydropteroate + PPi | cytosol | 2.5.1.15 | miz:BAB75_03275 or miz:BAB75_07240 | -
2-Amino-4-hydroxy-6-hydroxymethyl-7,8-dihydropteridine:4- | 6-hydroxymethyl dihydropterin + ABEE <-> H2O + Dihydropteroate | cytosol | 2.5.1.15 | miz:BAB75_03275 or miz:BAB75_07240 | -
Gtp 8,9-Hydrolase | H2O + GTP -> Formamidopyrimidine nucleoside triphosphate + H+ | cytosol | 3.5.4.16 | miz:BAB75_03270 or fnf:BSQ88_09570 | -
Formamidopyrimidine Nucleoside Triphosphate Amidohydrolase | H2O + Formamidopyrimidine nucleoside triphosphate <-> 2,5-Diaminopyrimidine nucleoside triphosphate + Formate + H+ | cytosol | 3.5.4.16 | miz:BAB75_03270 or fnf:BSQ88_09570 | -
2,5-Diaminopyrimidine Nucleoside Triphosphate Mutase | 2,5-Diaminopyrimidine nucleoside triphosphate <-> 2,5-Diamino-6-(5'-triphosphoryl-3',4'-trihydroxy-2'-oxopentyl)- amino-4-oxopyrimidine | cytosol | 3.5.4.16 | miz:BAB75_03270 or fnf:BSQ88_09570 | -
2-Amino-4-Hydroxy-6-(Erythro-1,2,3-Trihydroxypropyl) Dihydropteridine Triphosphate Hydrolase | 2,5-Diamino-6-(5'-triphosphoryl-3',4'-trihydroxy-2'-oxopentyl)- amino-4-oxopyrimidine -> H2O + 7,8-Dihydroneopterin 3'-triphosphate | cytosol | 3.5.4.16 | miz:BAB75_03270 or fnf:BSQ88_09570 | -
2-Amino-4-Hydroxy-6-(Erythro-1,2,3-Trihydroxypropyl) Dihydropteridine Triphosphate Phosphohydrolase (Alkaline Optimum) | 7,8-Dihydroneopterin 3'-triphosphate + 3 H2O -> Dihydroneopterin + 3 Phosphate + 2 H+ | cytosol | 3.1.3.1 | miz:BAB75_21365 or bac:BamMC406_4384 or miz:BAB75_00725 or llm:llmg_1854 | -
Dihydroneopterin Aldolase | Dihydroneopterin <-> Glycolaldehyde + 6-hydroxymethyl dihydropterin | cytosol | 4.1.2.25 | miz:BAB75_03280 | -
2-amino-4-hydroxy-6-hydroxymethyldihydropteridine diphosphokinase | ATP + 6-hydroxymethyl dihydropterin <-> AMP + 2 H+ + 2-Amino-4-hydroxy-6-hydroxymethyl-7-8-dihydropteridinediphosphate | cytosol | 2.7.6.3 | miz:BAB75_03285 | -

Subsystem: Folate biosynthesis